Pathway: RNA degradation - Ailuropoda melanoleuca (giant panda)
KEGG pathway aml03018
Organism: Ailuropoda melanoleuca (giant panda) (Eukaryotes > Animals > Mammals > Carnivora)
Derived from the reference map by orthology, which does not show that the pathway is active here.
Class: Genetic Information Processing > Folding, sorting and degradation

The correct processing, quality control and turnover of cellular RNA molecules are critical to many aspects in the expression of genetic information. In eukaryotes, two major pathways of mRNA decay exist and both pathways are initiated by poly(A) shortening of the mRNA. In the 5' to 3' pathway, this is followed by decapping which then permits the 5' to 3' exonucleolytic degradation of transcripts. In the 3' to 5' pathway, the exosome, a large multisubunit complex, plays a key role. The exosome exists in archaeal cells, too. In bacteria, endoribonuclease E, a key enzyme involved in RNA decay and processing, organizes a protein complex called degradosome. RNase E or R interacts with the phosphate-dependent exoribonuclease polynucleotide phosphorylase, DEAD-box helicases, and additional factors in the RNA-degrading complex.

[Interactions and regulation (reference wiring, genes placed by orthology)]
* PAN2 binds PAN3.
* PABPC5 group (PABPC5, PABPC1L, PABPC4L, PABPC4, PABPC1, 100475370 [PABPC]) binds BTG2 group (BTG2, TOB1, TOB2, BTG3, BTG4, BTG1).
* PABPC5 group activates PAN3 by binding.
* PABPC5 group activates CNOT7/CNOT8.

[Genes]
* DCPS (100470542): scavenger mRNA-decapping enzyme DcpS-like [K12584; EC 3.6.1.59]
* EXOSC1 (100479652): 3'-5' exoribonuclease CSL4 homolog [K07573]
* EXOSC2 (100466226): exosome complex exonuclease RRP4-like [K03679]
* EXOSC3 (100473928): exosome complex exonuclease RRP40-like [K03681]
* DIS3 (100465639): DIS3 mitotic control homolog (S. cerevisiae) [K12585; EC 3.1.13.-]
* EXOSC8 (100466704): exosome complex exonuclease RRP43-like [K12586]
* EXOSC7 (100484320): exosome complex exonuclease RRP42-like [K12589]
* EXOSC4 (100473642): exosome complex exonuclease RRP41-like [K11600]
* EXOSC5 (100484369): exosome complex exonuclease RRP46-like [K12590]
* EXOSC9 (100482524): exosome complex exonuclease RRP45-like [K03678]
* EXOSC10 (100467172): exosome component 10 [K12591; EC 3.1.13.-]
* C1D (100468183): nuclear nucleic acid-binding protein C1D-like [K12592]
* MPHOSPH6 (100482750): m-phase phosphoprotein 6-like [K12593]
* TENT4A (100472944): DNA polymerase sigma-like [K03514; EC 2.7.7.19]
* ZCCHC7 (100474889): zinc finger CCHC domain-containing protein 7-like [K12597]
* MTREX (100479623): superkiller viralicidic activity 2-like 2 (S. cerevisiae) [K12598; EC 5.6.2.6]
* SKIC2 (100475276): helicase SKI2W-like [K12599; EC 5.6.2.6]
* SKIC3 (100479521): tetratricopeptide repeat domain 37 [K12600]
* SKIC8 (100480255): WD repeat-containing protein 61-like [K12602]
* CNOT6L (100474935): CCR4-NOT transcription complex subunit 6-like [K12603; EC 3.1.13.4]
* CNOT6 (100478261): CCR4-NOT transcription complex, subunit 6 [K12603; EC 3.1.13.4]
* CNOT1 (100474169): CCR4-NOT transcription complex, subunit 1 [K12604]
* CNOT2 (100483517): CCR4-NOT transcription complex, subunit 2 [K12605]
* CNOT3 (100464278): CCR4-NOT transcription complex, subunit 3 [K12580]
* CNOT4 (100473214): CCR4-NOT transcription complex, subunit 4 [K10643; EC 2.3.2.27]
* CNOT7 (100473287): CCR4-NOT transcription complex subunit 7-like [K12581]
* CNOT8 (100474446): CCR4-NOT transcription complex subunit 8-like [K12581]
* CNOT9 (100481156): cell differentiation protein RCD1 homolog [K12606]
* CNOT10 (100475317): CCR4-NOT transcription complex subunit 10-like [K12607]
* DHX36 (100481192): DEAH (Asp-Glu-Ala-His) box polypeptide 36 [K14442; EC 5.6.2.6]
* PARN (100469832): poly(A)-specific ribonuclease PARN-like [K01148; EC 3.1.13.4]
* BTG2 (100482779): protein BTG2-like [K14443]
* TOB1 (100484798): protein Tob1-like [K14443]
* TOB2 (100482458): protein Tob2-like [K14443]
* BTG3 (100467646): protein BTG3-like [K14443]
* BTG4 (100483106): protein BTG4-like [K14443]
* BTG1 (100484707): uncharacterized LOC100484707 [K14443]
* PABPC5 (100482395): polyadenylate-binding protein 5-like [K13126]
* PABPC1L (100483251): poly(A) binding protein, cytoplasmic 1-like [K13126]
* 100475370: polyadenylate-binding protein 1-like 2-like [K13126]
* PABPC4L (100482751): polyadenylate-binding protein 4-like [K13126]
* PABPC4 (100465799): poly(A) binding protein, cytoplasmic 4 (inducible form) [K13126]
* PABPC1 (100480222): polyadenylate-binding protein 1-like [K13126]
* PAN2 (100471669): PAN2 poly(A) specific ribonuclease subunit homolog (S. cerevisiae) [K12571; EC 3.1.13.4]
* PAN3 (100483709): PAB-dependent poly(A)-specific ribonuclease subunit 3-like [K12572]
* DCP1A (100481669): DCP1 decapping enzyme homolog A (S. cerevisiae) [K12610; EC 3.-.-.-]
* DCP1B (100479967): DCP1 decapping enzyme homolog B (S. cerevisiae) [K12611; EC 3.-.-.-]
* DCP2 (100473528): mRNA-decapping enzyme 2-like [K12613; EC 3.6.1.62]
* DDX6 (100477267): probable ATP-dependent RNA helicase DDX6-like [K12614; EC 5.6.2.7]
* EDC3 (100473281): enhancer of mRNA-decapping protein 3-like [K12615]
* EDC4 (100468074): enhancer of mRNA decapping 4 [K12616]
* PATL1 (100483301): protein associated with topoisomerase II homolog 1 (yeast) [K12617]
* XRN1 (100464646): 5'-3' exoribonuclease 1-like [K12618; EC 3.1.13.-]
* XRN2 (100468930): 5'-3' exoribonuclease 2 [K12619; EC 3.1.13.-]
* NUDT16 (100482941): uncharacterized LOC100482941 [K16855; EC 3.6.1.62, 3.6.1.64]
* LSM1 (100470506): u6 snRNA-associated Sm-like protein LSm1-like [K12620]
* LSM2 (100483807): u6 snRNA-associated Sm-like protein LSm2-like [K12621]
* LSM3 (100473950): u6 snRNA-associated Sm-like protein LSm3-like [K12622]
* LSM4 (100477624): u6 snRNA-associated Sm-like protein LSm4-like [K12623]
* LSM5 (100472616): u6 snRNA-associated Sm-like protein LSm5-like [K12624]
* LSM6 (100477883): u6 snRNA-associated Sm-like protein LSm6-like [K12625]
* LSM7 (100465685): u6 snRNA-associated Sm-like protein LSm7-like [K12626]
* LSM8 (100479478): n-alpha-acetyltransferase 38 [K12627]
* ENO2 (100474299): enolase 2 (gamma, neuronal) [K01689; EC 4.2.1.11]
* ENO1 (100476305): alpha-enolase-like [K01689; EC 4.2.1.11]
* ENO3 (100464368): beta-enolase-like [K01689; EC 4.2.1.11]
* PNPT1 (100474686): polyribonucleotide nucleotidyltransferase 1 [K00962; EC 2.7.7.8]
* HSPA9 (100483691): stress-70 protein [K04043]
* HSPD1 (100477321): heat shock 60kDa protein 1 (chaperonin) [K04077; EC 5.6.1.7]
* 100467186: 60 kDa heat shock protein [K04077; EC 5.6.1.7]
